A KEGG organism pathway
Organism: Kwoniella botswanensis (Eukaryotes > Fungi > Basidiomycetes > Tremellomycetes)
Derived from the reference map by orthology, which does not show that the pathway is active here.
Only part of this genome's gene assignments is listed here.

Reactions
* Sulfate => Adenylyl sulfate. ATP + Sulfate <=> Diphosphate + Adenylyl sulfate (R00529, EC 2.7.7.4). Catalysed by sulfate adenylyltransferase: L199_005222 (90016206).

This pathway is Monobactam biosynthesis - Kwoniella botswanensis.
KEGG pathway kbo00261
Class: Metabolism > Biosynthesis of other secondary metabolites
